# Solute carrier family 2, facilitated glucose transporter member 1 (Slc2a1, UniProt P11167)

Organism: Rattus norvegicus

## Function
Facilitative glucose transporter. This isoform may be responsible for constitutive or basal glucose uptake. Has a very broad substrate specificity; can transport a wide range of aldoses including both pentoses and hexoses (By similarity).

## Transport
D-Glucose: Cytosol => Golgi Apparatus; transporter in Golgi Apparatus Membrane